Pathway: Glycerolipid metabolism - Acropora digitifera (stony coral)
KEGG pathway adf00561
Organism: Acropora digitifera (stony coral) (Eukaryotes > Animals > other Eumetazoa > Cnidarians)
Genes are placed on KEGG's reference pathway by orthology. The organism may not use every step.
Class: Metabolism > Lipid metabolism

Triacylglycerol biosynthesis (module M00089, complete in this genome):
1) sn-Glycerol 3-phosphate => 1-Acyl-sn-glycerol 3-phosphate. sn-Glycerol 3-phosphate + Acyl-CoA <=> 1-Acyl-sn-glycerol 3-phosphate + CoA (R00851, EC 2.3.1.15). Catalysed by glycerol-3-phosphate O-acyltransferase 1/2: 107334925; glycerol-3-phosphate O-acyltransferase 3/4: 107347098.
2) 1-Acyl-sn-glycerol 3-phosphate => Phosphatidate. Phosphatidate + CoA <=> 1-Acyl-sn-glycerol 3-phosphate + Acyl-CoA (R02241, EC 2.3.1.51). Catalysed by lysophosphatidate acyltransferase: 107339418; lysocardiolipin and lysophospholipid acyltransferase: 107338172; lysophospholipid acyltransferase 1/2: 107336770, 107336771; lysophosphatidic acid acyltransferase / lysophosphatidylinositol acyltransferase: 107355831; lysophosphatidiate acyltransferase: 107340829.
3) Phosphatidate => 1,2-Diacyl-sn-glycerol. Phosphatidate + H2O <=> 1,2-Diacyl-sn-glycerol + Orthophosphate (R02239, EC 3.1.3.4). Catalysed by phospholipid phosphatase: 107328044, 107335041, 107335042; phosphatidate phosphatase LPIN: 107341810; diacylglycerol diphosphate phosphatase / phosphatidate phosphatase: 107327785.
4) 1,2-Diacyl-sn-glycerol => Triacylglycerol. Triacylglycerol + CoA <=> 1,2-Diacyl-sn-glycerol + Acyl-CoA (R02251, EC 2.3.1.20). Catalysed by diacylglycerol O-acyltransferase 1: 107351603.

Acylglycerol degradation (module M00098, complete in this genome):
1) Triacylglycerol => 1,2-Diacyl-sn-glycerol. Triacylglycerol + H2O <=> 1,2-Diacyl-sn-glycerol + Fatty acid (R02250, EC 3.1.1.3). Catalysed by pancreatic triacylglycerol lipase: 107329024, 107356119; pancreatic lipase-related protein 1: 107329026, 107338288, 107338289, 107351835; pancreatic lipase-related protein 2: 107333269, 107350010, 107351834; patatin-like phospholipase domain-containing protein 2: 107346163.
2) 1,2-Diacyl-sn-glycerol => 1-Acylglycerol. 1,2-Diacyl-sn-glycerol + H2O <=> 1-Acylglycerol + Fatty acid (R02687, EC 3.1.1.3). Catalysed by pancreatic triacylglycerol lipase: 107329024, 107356119; pancreatic lipase-related protein 1: 107329026, 107338288, 107338289, 107351835; pancreatic lipase-related protein 2: 107333269, 107350010, 107351834; patatin-like phospholipase domain-containing protein 2: 107346163.
3) 1-Acylglycerol => Glycerol. 1-Acylglycerol + H2O <=> Glycerol + Fatty acid (R01351, EC 3.1.1.23). Catalysed by acylglycerol lipase: 107350256, 107354360; abhydrolase domain-containing protein 16A: 107344751.

Further reactions:
Glycerol => sn-Glycerol 3-phosphate. ATP + Glycerol <=> ADP + sn-Glycerol 3-phosphate (R00847, EC 2.7.1.30). Catalysed by glycerol kinase: 107328730.
1-Acylglycerol => 1,2-Diacyl-sn-glycerol. Acyl-CoA + 1-Acylglycerol <=> CoA + 1,2-Diacyl-sn-glycerol (R03755, EC 2.3.1.22). Catalysed by DGAT1/2-independent enzyme synthesizing storage lipids: 107335073.
1,2-Diacyl-sn-glycerol => Phosphatidate. ATP + 1,2-Diacyl-sn-glycerol <=> ADP + Phosphatidate (R02240, EC 2.7.1.107). Catalysed by diacylglycerol kinase (ATP): 107329067, 107333674, 107338860, 107340381, 107343292, 107349317, 107356478.
1-Acylglycerol => 1,2-Diacyl-sn-glycerol. 2,3-Dehydroacyl-CoA + 1-Acylglycerol <=> CoA + 1,2-Diacyl-sn-glycerol (R03756, EC 2.3.1.22). Catalysed by DGAT1/2-independent enzyme synthesizing storage lipids: 107335073.
Glycerone => Glycerone phosphate. ATP + Glycerone <=> ADP + Glycerone phosphate (R01011, EC 2.7.1.29). Catalysed by triose/dihydroxyacetone kinase / FAD-AMP lyase (cyclizing): 107338117.
D-Glyceraldehyde <=> D-Glycerate. D-Glyceraldehyde + NAD+ + H2O <=> D-Glycerate + NADH + H+ (R01752, EC 1.2.1.3). Catalysed by aldehyde dehydrogenase (NAD+): 107333300, 107349609; aldehyde dehydrogenase family 9 member A1: 107327307; aldehyde dehydrogenase family 7 member A1: 107348248.
D-Glycerate => 2-Phospho-D-glycerate. D-Glycerate + ATP <=> 2-Phospho-D-glycerate + ADP (R08572, EC 2.7.1.165). Catalysed by glycerate 2-kinase: 107344818.
Glycerol <=> D-Glyceraldehyde. Glycerol + NADP+ <=> D-Glyceraldehyde + NADPH + H+ (R01041, EC 1.1.1.2). Catalysed by alcohol dehydrogenase (NADP+): 107338307.

Modules complete in this genome:
Acylglycerol degradation (M00098)
Triacylglycerol biosynthesis (M00089)
